MapMan bin: DNA damage response > homologous recombination repair (HR) > BRCC DNA-damage response complex > component BRCC36
Species: Trochodendron aralioides
Database: MapMan bin assignment (PLAZA 5.0)
Identifier: 14.3.2.2
Parent bin: DNA damage response > homologous recombination repair (HR) > BRCC DNA-damage response complex

Genes assigned to this bin (1):
- TAR383G0281
